inosine-5'-phosphate biosynthesis I in Hypericibacter adhaerens
Subsystem of Hypericibacter-adhaerens (paromita98/RECONSTRUCTION-OF-GENOME-SCALE-METABOLIC-MODEL), a genome-scale metabolic model of Hypericibacter adhaerens. It holds 9 reactions and 5 genes.

- Adenylosuccinate ⇌ AMP + Fumarate in the cytosol. N6-(1,2-dicarboxyethyl)AMP AMP-lyase (fumarate-forming) (EC 4.3.2.2), encoded by NZ_CP042582_1_4032937_4034217 or NZ_CP042582_1_5338721_5337408.
- SAICAR ⇌ H+ + Fumarate + AICAR in the cytosol. 1-(5'-Phosphoribosyl)-5-amino-4-(N-succinocarboxamide)-imidazole AMP-lyase (EC 4.3.2.2), encoded by NZ_CP042582_1_4032937_4034217 or NZ_CP042582_1_5338721_5337408.
- 10-Formyltetrahydrofolate + AICAR ⇌ Tetrahydrofolate + FAICAR in the cytosol. 10-Formyltetrahydrofolate:5'-phosphoribosyl-5-amino-4-imidazolecarboxamide formyltransferase (EC 2.1.2.3), encoded by NZ_CP042582_1_5711477_5709906.
- H2O + IMP ⇌ FAICAR in the cytosol. IMP 1,2-hydrolase (decyclizing) (EC 3.5.4.10), encoded by NZ_CP042582_1_5711477_5709906.
- ATP + H2CO3 + AIR → Phosphate + H+ + ADP + 5-phosphoribosyl-5-carboxyaminoimidazole in the cytosol. 5-amino-1-(5-phospho-D-ribosyl)imidazole:carbon-dioxide ligase (ADP-forming) (EC 6.3.4.18), no gene assigned.
- 5-phosphoribosyl-5-carboxyaminoimidazole ⇌ 5'-Phosphoribosyl-4-carboxy-5-aminoimidazole in the cytosol. 5-carboxyamino-1-(5-phospho-D-ribosyl)imidazole carboxymutase (EC 5.4.99.18), no gene assigned.
- ATP + L-Aspartate + 5'-Phosphoribosyl-4-carboxy-5-aminoimidazole → Phosphate + H+ + ADP + SAICAR in the cytosol. 1-(5-Phosphoribosyl)-5-amino-4-carboxyimidazole:L-aspartate ligase (ADP-forming) (EC 6.3.2.6), encoded by NZ_CP042582_1_3799475_3798543 or NZ_CP042582_1_4036159_4036920.
- ATP + H2CO3 + AIR → Phosphate + H+ + ADP + 5'-Phosphoribosyl-4-carboxy-5-aminoimidazole in the cytosol. NCAIR synthetase and NCAIR mutase (EC 6.3.4.18), no gene assigned.
- H2O + CO2 + ATP + AIR → Phosphate + 2 H+ + ADP + 5'-Phosphoribosyl-4-carboxy-5-aminoimidazole in the cytosol. phosphoribosylaminoimidazole carboxylase (ATP-dependent) (EC 6.3.4.18), no gene assigned.